A KEGG organism pathway
Organism: Mugil cephalus (flathead mullet) (Eukaryotes > Animals > Fishes > other Teleostei)
The steps and any description are KEGG's general ones. This genome's genes are matched to them by orthology.

Genes
* mcm5 (124998349): DNA replication licensing factor MCM5 [K02209; EC 5.6.2.3]
* mcm7 (125008379): DNA replication licensing factor MCM7 isoform X1 [K02210; EC 5.6.2.3]
* mcm4 (125010359): DNA replication licensing factor MCM4 [K02212; EC 5.6.2.3]
* pola1 (124995884): DNA polymerase alpha subunit A [K02320; EC 2.7.7.7]
* pola2 (125008647): DNA polymerase alpha subunit B [K02321]
* pole (125012737): DNA polymerase epsilon subunit 1 [K02324; EC 2.7.7.7]
* pole2 (125024154): DNA polymerase epsilon subunit 2 [K02325; EC 2.7.7.7]
* pole3 (125005767): DNA polymerase epsilon subunit 3 [K02326; EC 2.7.7.7]
* pold1 (124997513): DNA polymerase delta subunit 1 [K02327; EC 2.7.7.7]
* pold2 (125011587): DNA polymerase delta subunit 2 [K02328]
* mcm2 (125007318): DNA replication licensing factor MCM2 [K02540; EC 5.6.2.3]
* mcm3 (124999463): DNA replication licensing factor MCM3 [K02541; EC 5.6.2.3]
* mcm6 (125011433): DNA replication licensing factor MCM6 [K02542; EC 5.6.2.3]
* prim1 (125015273): DNA primase small subunit [K02684; EC 2.7.7.102]
* prim2 (125019355): DNA primase large subunit [K02685]
* ssbp1 (125000400): single-strand DNA-binding protein [K03111]
* rnaseh1 (124998629): ribonuclease HI [K03469; EC 3.1.26.4]
* pold3 (125010707): DNA polymerase delta subunit 3 [K03504]
* pole4 (125009730): DNA polymerase epsilon subunit 4 [K03506; EC 2.7.7.7]
* fen1 (124996047): flap endonuclease 1 [K04799; EC 3.1.-.-]
* zgc:110269 (125010366): probable flap endonuclease 1 homolog [K04799; EC 3.1.-.-]
* pcna (125012628): proliferating cell nuclear antigen [K04802]
* rpa1 (125014028): replication protein A 70 kDa DNA-binding subunit [K07466]
* 125021760: replication protein A 70 kDa DNA-binding subunit-like isoform X1 [K07466]
* rpa2 (125016151): replication factor A2 [K10739]
* 125020261: replication factor A2 [K10739]
* rpa3 (125020143): replication factor A3 [K10740]
* dna2 (125005896): DNA replication ATP-dependent helicase/nuclease Dna2 [K10742; EC 5.6.2.3, 3.1.-.-]
* rnaseh2a (125004570): ribonuclease H2 subunit A [K10743; EC 3.1.26.4]
* rnaseh2b (125018102): ribonuclease H2 subunit B [K10744]
* rnaseh2c (125007639): ribonuclease H2 subunit C [K10745]
* lig1 (125010256): DNA ligase 1 [K10747; EC 6.5.1.1, 6.5.1.6, 6.5.1.7]
* rfc1 (125003420): replication factor C subunit 1 [K10754]
* rfc2 (125006888): replication factor C subunit 2 [K10755]
* rfc4 (125009383): replication factor C subunit 4 [K10755]
* rfc5 (125011771): replication factor C subunit 5 [K10756]
* rfc3 (125020973): replication factor C subunit 3 [K10756]

The pathway described above: DNA replication - Mugil cephalus (flathead mullet)
KEGG pathway mcep03030
Class: Genetic Information Processing > Replication and repair
